Thiamine diphosphate biosynthesis in Rufibacter hautae

Class: Cofactor biosynthesis. Proteins placed by automatic annotation (unreviewed entries).

Sub-pathway: thiamine diphosphate from thiamine phosphate
Step 1 of 1: thiamine-phosphate kinase (EC 2.7.4.16). Genes: thiL (FOA19_20210, A0A5B6T944)
  thiamine phosphate + ATP = thiamine diphosphate + ADP [RHEA:15913]
